L-histidine biosynthesis in Mycobacterium sinensis

Class: Amino-acid biosynthesis. Proteins placed by automatic annotation (unreviewed entries).

Sub-pathway: L-histidine from 5-phospho-alpha-D-ribose 1-diphosphate
Step 1 of 9: ATP phosphoribosyltransferase (EC 2.4.2.17). Genes: hisG (JDM601_1778, F5Z1V2)
  1-(5-phospho-beta-D-ribosyl)-ATP + diphosphate = 5-phospho-alpha-D-ribose 1-diphosphate + ATP [RHEA:18473]
Step 2 of 9: phosphoribosyl-ATP diphosphatase (EC 3.6.1.31). Genes: hisE (JDM601_1777, F5Z1V1)
  1-(5-phospho-beta-D-ribosyl)-ATP + H2O = 1-(5-phospho-beta-D-ribosyl)-5'-AMP + diphosphate + H(+) [RHEA:22828]
Step 3 of 9: phosphoribosyl-AMP cyclohydrolase (EC 3.5.4.19); phosphoribosyl-ATP diphosphatase (EC 3.6.1.31). Genes: hisI (JDM601_2140, F5YTE5)
  1-(5-phospho-beta-D-ribosyl)-5'-AMP + H2O = 1-(5-phospho-beta-D-ribosyl)-5-[(5-phospho-beta-D-ribosylamino)methylideneamino]imidazole-4-carboxamide [RHEA:20049]
  1-(5-phospho-beta-D-ribosyl)-ATP + H2O = 1-(5-phospho-beta-D-ribosyl)-5'-AMP + diphosphate + H(+) [RHEA:22828]
Step 4 of 9: 1-(5-phosphoribosyl)-5-[(5-phosphoribosylamino)methylideneamino]imidazole-4-carboxamide isomerase (EC 5.3.1.16); phosphoribosylanthranilate isomerase (EC 5.3.1.24). Genes: priA (JDM601_2143, F5YTE8)
  1-(5-phospho-beta-D-ribosyl)-5-[(5-phospho-beta-D-ribosylamino)methylideneamino]imidazole-4-carboxamide = 5-[(5-phospho-1-deoxy-D-ribulos-1-ylimino)methylamino]-1-(5-phospho-beta-D-ribosyl)imidazole-4-carboxamide [RHEA:15469]
  N-(5-phospho-beta-D-ribosyl)anthranilate = 1-(2-carboxyphenylamino)-1-deoxy-D-ribulose 5-phosphate [RHEA:21540]
Step 5 of 9: imidazole glycerol-phosphate synthase (EC 4.3.2.10). Genes: hisF (JDM601_2141, F5YTE6)
  5-[(5-phospho-1-deoxy-D-ribulos-1-ylimino)methylamino]-1-(5-phospho-beta-D-ribosyl)imidazole-4-carboxamide + L-glutamine = D-erythro-1-(imidazol-4-yl)glycerol 3-phosphate + 5-amino-1-(5-phospho-beta-D-ribosyl)imidazole-4-carboxamide + L-glutamate + H(+) [RHEA:24793]
Step 5 of 9: imidazole glycerol-phosphate synthase (EC 4.3.2.10); glutaminase (EC 3.5.1.2). Genes: hisH (JDM601_2144, F5YTE9)
  5-[(5-phospho-1-deoxy-D-ribulos-1-ylimino)methylamino]-1-(5-phospho-beta-D-ribosyl)imidazole-4-carboxamide + L-glutamine = D-erythro-1-(imidazol-4-yl)glycerol 3-phosphate + 5-amino-1-(5-phospho-beta-D-ribosyl)imidazole-4-carboxamide + L-glutamate + H(+) [RHEA:24793]
  L-glutamine + H2O = L-glutamate + NH4(+) [RHEA:15889]
Step 6 of 9: imidazoleglycerol-phosphate dehydratase (EC 4.2.1.19). Genes: hisB (JDM601_2145, F5YTF0)
  D-erythro-1-(imidazol-4-yl)glycerol 3-phosphate = 3-(imidazol-4-yl)-2-oxopropyl phosphate + H2O [RHEA:11040]
Step 7 of 9: histidinol-phosphate transaminase (EC 2.6.1.9). Genes: hisC1 (JDM601_2146, F5YTF1)
  L-histidinol phosphate + 2-oxoglutarate = 3-(imidazol-4-yl)-2-oxopropyl phosphate + L-glutamate [RHEA:23744]
Step 8 of 9: histidinol-phosphatase (EC 3.1.3.15); inositol-phosphate phosphatase (EC 3.1.3.25). Genes: JDM601_2848 (F5Z071)
  L-histidinol phosphate + H2O = L-histidinol + phosphate [RHEA:14465]
  a myo-inositol phosphate + H2O = myo-inositol + phosphate [RHEA:24056]
Step 9 of 9: histidinol dehydrogenase (EC 1.1.1.23). Genes: hisD (JDM601_2147, F5YTF2)
  L-histidinol + 2 NAD(+) + H2O = L-histidine + 2 NADH + 3 H(+) [RHEA:20641]
